Tryptophan metabolism - Aequorivita ciconiae
KEGG pathway aev00380
Organism: Aequorivita ciconiae (Prokaryotes > Bacteria > Bacteroidota > Aequorivita)
Projected from a reference pathway through KEGG orthologs, so not all of it need apply to this organism.
Class: Metabolism > Amino acid metabolism

[Tryptophan metabolism, tryptophan => kynurenine => 2-aminomuconate (module M00038, partly present)]
1) L-Tryptophan => L-Formylkynurenine. L-Tryptophan + Oxygen <=> L-Formylkynurenine (R00678, EC 1.13.11.11). Catalysed by tryptophan 2,3-dioxygenase: EI546_14095.
2) L-Formylkynurenine => L-Kynurenine. Reaction R01959. No gene is listed for this step.
3) L-Kynurenine => 3-Hydroxy-L-kynurenine. L-Kynurenine + Oxygen + NADPH + H+ <=> 3-Hydroxy-L-kynurenine + NADP+ + H2O (R01960, EC 1.14.13.9). Catalysed by kynurenine 3-monooxygenase: EI546_00345.
4) 3-Hydroxy-L-kynurenine => 3-Hydroxyanthranilate. 3-Hydroxy-L-kynurenine + H2O <=> 3-Hydroxyanthranilate + L-Alanine (R02668, EC 3.7.1.3). Catalysed by kynureninase: kynU (EI546_00350).
5) 3-Hydroxyanthranilate => 2-Amino-3-carboxymuconate semialdehyde. 3-Hydroxyanthranilate + Oxygen <=> 2-Amino-3-carboxymuconate semialdehyde (R02665, EC 1.13.11.6). Catalysed by 3-hydroxyanthranilate 3,4-dioxygenase: EI546_12030.
6) 2-Amino-3-carboxymuconate semialdehyde => 2-Aminomuconate semialdehyde. 2-Amino-3-carboxymuconate semialdehyde <=> 2-Aminomuconate semialdehyde + CO2 (R04323, EC 4.1.1.45). Catalysed by aminocarboxymuconate-semialdehyde decarboxylase: EI546_04655.
7) 2-Aminomuconate semialdehyde => 2-Aminomuconate. 2-Aminomuconate semialdehyde + NAD+ + H2O <=> 2-Aminomuconate + H+ + NADH (R03889, EC 1.2.1.32). Catalysed by aminomuconate-semialdehyde/2-hydroxymuconate-6-semialdehyde dehydrogenase: EI546_00335.

[Further reactions]
5-Hydroxy-L-tryptophan => Serotonin. 5-Hydroxy-L-tryptophan <=> Serotonin + CO2 (R02701, EC 4.1.1.28). Catalysed by aromatic-L-amino-acid/L-tryptophan decarboxylase: EI546_08650.
L-Tryptophan => Tryptamine. L-Tryptophan <=> Tryptamine + CO2 (R00685, EC 4.1.1.105, 4.1.1.28). Catalysed by aromatic-L-amino-acid/L-tryptophan decarboxylase: EI546_08650.
Indole-3-acetaldehyde => Indole-3-acetate. Indole-3-acetaldehyde + NAD+ + H2O <=> Indole-3-acetate + NADH + H+ (R02678, EC 1.2.1.3). Catalysed by aldehyde dehydrogenase (NAD+): EI546_13930.
L-Formylkynurenine => Formylanthranilate. L-Formylkynurenine + H2O <=> Formylanthranilate + L-Alanine (R03936, EC 3.7.1.3). Catalysed by kynureninase: kynU.
L-Kynurenine => Anthranilate. L-Kynurenine + H2O <=> Anthranilate + L-Alanine (R00987, EC 3.7.1.3). Catalysed by kynureninase: kynU.
3-Hydroxykynurenamine => 4,8-Dihydroxyquinoline. 3-Hydroxykynurenamine + Oxygen <=> 4,8-Dihydroxyquinoline + Ammonia + Hydrogen peroxide (R04907, EC 1.4.3.4). Catalysed by monoamine oxidase: EI546_01425.
2-Oxoadipate => Glutaryl-CoA. 2-Oxoadipate + CoA + NAD+ <=> Glutaryl-CoA + CO2 + NADH + H+ (R01933, EC 1.2.1.-). Catalysed by dihydrolipoyl dehydrogenase: lpdA (EI546_01460), lpdA (EI546_02080); 2-oxoglutarate dehydrogenase E2 component (dihydrolipoamide succinyltransferase): EI546_05255, odhB (EI546_12585), EI546_14220.
Glutaryl-CoA => Crotonoyl-CoA. Glutaryl-CoA + Electron-transferring flavoprotein <=> Crotonoyl-CoA + Reduced electron-transferring flavoprotein + CO2 (R02488, EC 1.3.8.6). Catalysed by glutaryl-CoA dehydrogenase: EI546_08795, EI546_13025.
Acetoacetyl-CoA => Acetyl-CoA. 2 Acetyl-CoA <=> CoA + Acetoacetyl-CoA (R00238, EC 2.3.1.9). Catalysed by acetyl-CoA C-acetyltransferase: EI546_07095.
2-Aminomuconate => gamma-Oxalocrotonate. 2-Aminomuconate + H2O <=> gamma-Oxalocrotonate + Ammonia (R03887, EC 3.5.99.5). Catalysed by 2-aminomuconate deaminase: EI546_00340.
5-Hydroxykynurenine => 5-Hydroxykynurenamine. 5-Hydroxykynurenamine + CO2 <=> 5-Hydroxykynurenine (R04909, EC 4.1.1.28). Catalysed by aromatic-L-amino-acid/L-tryptophan decarboxylase: EI546_08650.
5-Hydroxykynurenamine => 4,6-Dihydroxyquinoline. 5-Hydroxykynurenamine + H2O + Oxygen <=> 4,6-Dihydroxyquinoline + Ammonia + Hydrogen peroxide + H2O (R04908, EC 1.4.3.4). Catalysed by monoamine oxidase: EI546_01425.
Serotonin => 5-Hydroxyindoleacetaldehyde. Serotonin + H2O + Oxygen <=> 5-Hydroxyindoleacetaldehyde + Ammonia + Hydrogen peroxide (R02908, EC 1.4.3.4). Catalysed by monoamine oxidase: EI546_01425.
5-Hydroxyindoleacetaldehyde => 5-Hydroxyindoleacetate. 5-Hydroxyindoleacetaldehyde + NAD+ + H2O <=> 5-Hydroxyindoleacetate + H+ + NADH (R04903, EC 1.2.1.3). Catalysed by aldehyde dehydrogenase (NAD+): EI546_13930.
Tryptamine => Indole-3-acetaldehyde. Tryptamine + H2O + Oxygen <=> Indole-3-acetaldehyde + Ammonia + Hydrogen peroxide (R02173, EC 1.4.3.4). Catalysed by monoamine oxidase: EI546_01425.
